# Cellular respiration > oxidative phosphorylation > NADH dehydrogenase complex > assembly > assembly factor (NDUFAF2)

Organism: Beta vulgaris subsp. vulgaris
Source: MapMan bin assignment (MapMan store resource 534)

Genes assigned to this bin (1):
- bv4_088430_puqh

Identifier: 2.4.1.5.3
Parent bin: Cellular respiration > oxidative phosphorylation > NADH dehydrogenase complex > assembly
